# Pyrimidine metabolism - Candidatus Kaistella beijingensis
KEGG pathway kbe00240
Organism: Candidatus Kaistella beijingensis (Prokaryotes > Bacteria > Bacteroidota > Kaistella)
Projected from a reference pathway through KEGG orthologs, so not all of it need apply to this organism.
Class: Metabolism > Nucleotide metabolism

[Pyrimidine ribonucleotide biosynthesis, UMP => UDP/UTP,CDP/CTP (module M00052, complete in this genome)]
(1) UMP <=> UDP. ATP + UMP <=> ADP + UDP (R00158, EC 2.7.4.22). Catalysed by uridylate kinase: J4771_01905.
(2) UDP <=> UTP. ATP + UDP <=> ADP + UTP (R00156, EC 2.7.4.6). Catalysed by nucleoside-diphosphate kinase: J4771_02490.
(3) UTP => CTP. ATP + UTP + Ammonia <=> ADP + Orthophosphate + CTP (R00571, EC 6.3.4.2). Catalysed by CTP synthase: J4771_10905. Alternatively: ATP + UTP + L-Glutamine + H2O <=> ADP + Orthophosphate + CTP + L-Glutamate (R00573, EC 6.3.4.2). Catalysed by CTP synthase: J4771_10905.
(4) CTP <=> CDP. ATP + CDP <=> ADP + CTP (R00570, EC 2.7.4.6). Catalysed by nucleoside-diphosphate kinase: J4771_02490.

[Deoxyribonucleotide biosynthesis, ADP/GDP/CDP/UDP => dATP/dGTP/dCTP/dUTP (module M00053, complete in this genome)]
(1) ADP => dADP. dADP + Thioredoxin disulfide + H2O <=> Thioredoxin + ADP (R02017, EC 1.17.4.1). Catalysed by ribonucleoside-diphosphate reductase alpha chain: J4771_11860; ribonucleoside-diphosphate reductase beta chain: J4771_11850.
(2) dADP => dATP. ATP + dADP <=> ADP + dATP (R01137, EC 2.7.4.6). Catalysed by nucleoside-diphosphate kinase: J4771_02490.
(3) New starting compound: GDP => dGDP. dGDP + Thioredoxin disulfide + H2O <=> GDP + Thioredoxin (R02019, EC 1.17.4.1). Catalysed by ribonucleoside-diphosphate reductase alpha chain: J4771_11860; ribonucleoside-diphosphate reductase beta chain: J4771_11850.
(4) dGDP => dGTP. ATP + dGDP <=> ADP + dGTP (R01857, EC 2.7.4.6). Catalysed by nucleoside-diphosphate kinase: J4771_02490.
(5) New starting compound: CDP => dCDP. dCDP + Thioredoxin disulfide + H2O <=> Thioredoxin + CDP (R02024, EC 1.17.4.1). Catalysed by ribonucleoside-diphosphate reductase alpha chain: J4771_11860; ribonucleoside-diphosphate reductase beta chain: J4771_11850.
(6) dCDP <=> dCTP. ATP + dCDP <=> ADP + dCTP (R02326, EC 2.7.4.6). Catalysed by nucleoside-diphosphate kinase: J4771_02490.
(7) New starting compound: UDP => dUDP. dUDP + Thioredoxin disulfide + H2O <=> Thioredoxin + UDP (R02018, EC 1.17.4.1). Catalysed by ribonucleoside-diphosphate reductase alpha chain: J4771_11860; ribonucleoside-diphosphate reductase beta chain: J4771_11850.
(8) dUDP <=> dUTP. ATP + dUDP <=> ADP + dUTP (R02331, EC 2.7.4.6). Catalysed by nucleoside-diphosphate kinase: J4771_02490.

[Pyrimidine deoxyribonucleotide biosynthesis, UDP => dTTP (module M00938, partly present)]
(1) UDP => dUDP. Reaction R02018 (J4771_11860, J4771_11850), as in step 7 of module M00053.
(2) dUDP <=> dUTP. Reaction R02331 (J4771_02490), as in step 8 of module M00053.
(3) dUTP => dUMP. Reaction R02100. No gene is listed for this step.
(4) dUMP => dTMP. dUMP + 5,10-Methylenetetrahydrofolate <=> Dihydrofolate + dTMP (R02101, EC 2.1.1.45). Catalysed by thymidylate synthase: J4771_12305.
(5) dTMP => dTDP. Reaction R02094. No gene is listed for this step.
(6) dTDP <=> dTTP. ATP + dTDP <=> ADP + dTTP (R02093, EC 2.7.4.6). Catalysed by nucleoside-diphosphate kinase: J4771_02490.

[Further reactions]
- L-Glutamine => Carbamoyl phosphate. 2 ATP + L-Glutamine + HCO3- + H2O <=> 2 ADP + Orthophosphate + L-Glutamate + Carbamoyl phosphate (R00575, EC 6.3.5.5). Catalysed by carbamoyl-phosphate synthase large subunit: carB (J4771_00795); carbamoyl-phosphate synthase small subunit: carA (J4771_00790).
- Carbamoyl phosphate => N-Carbamoyl-L-aspartate. Carbamoyl phosphate + L-Aspartate <=> Orthophosphate + N-Carbamoyl-L-aspartate (R01397, EC 2.1.3.2). Catalysed by aspartate carbamoyltransferase catalytic subunit: J4771_00785.
- N-Carbamoyl-L-aspartate <=> (S)-Dihydroorotate. (S)-Dihydroorotate + H2O <=> N-Carbamoyl-L-aspartate (R01993, EC 3.5.2.3). Catalysed by dihydroorotase: J4771_10825.
- (S)-Dihydroorotate <=> Orotate. (S)-Dihydroorotate + Quinone <=> Orotate + Hydroquinone (R01868, EC 1.3.5.2). Catalysed by dihydroorotate dehydrogenase: J4771_09480.
- Orotate + 5-Phospho-alpha-D-ribose 1-diphosphate <=> Orotidine 5'-phosphate. Orotidine 5'-phosphate + Diphosphate <=> Orotate + 5-Phospho-alpha-D-ribose 1-diphosphate (R01870, EC 2.4.2.10). Catalysed by uridine monophosphate synthetase: J4771_12755.
- Orotidine 5'-phosphate => UMP. Orotidine 5'-phosphate <=> UMP + CO2 (R00965, EC 4.1.1.23). Catalysed by uridine monophosphate synthetase: J4771_12755.
- Uracil => UMP. UMP + Diphosphate <=> Uracil + 5-Phospho-alpha-D-ribose 1-diphosphate (R00966, EC 2.4.2.9). Catalysed by uracil phosphoribosyltransferase: upp (J4771_12450).
- UMP => Uridine. UMP + H2O <=> Uridine + Orthophosphate (R00963, EC 3.1.3.5). Catalysed by 5'-nucleotidase: J4771_04295; 5'/3'-nucleotidase: surE (J4771_09065).
- Uridine => UMP. ATP + Uridine <=> ADP + UMP (R00964, EC 2.7.1.48). Catalysed by uridine kinase: udk (J4771_02775).
- Uridine => UMP. UTP + Uridine <=> UDP + UMP (R00967). Catalysed by uridine kinase: udk.
- Uridine => UMP. GTP + Uridine <=> GDP + UMP (R00968, EC 2.7.1.48). Catalysed by uridine kinase: udk.
- Uridine => UMP. ITP + Uridine <=> IDP + UMP (R00970). Catalysed by uridine kinase: udk.
- Uridine <=> Uracil. Uridine + Orthophosphate <=> Uracil + alpha-D-Ribose 1-phosphate (R01876, EC 2.4.2.3). Catalysed by uridine phosphorylase: J4771_09950.
- Uridine => UMP. dGTP + Uridine <=> dGDP + UMP (R01880). Catalysed by uridine kinase: udk.
- Uridine => UMP. dTTP + Uridine <=> dTDP + UMP (R02097). Catalysed by uridine kinase: udk.
- Uridine => UMP. dCTP + Uridine <=> dCDP + UMP (R02327). Catalysed by uridine kinase: udk.
- Uridine => UMP. dUTP + Uridine <=> dUDP + UMP (R02332). Catalysed by uridine kinase: udk.
- dUMP => Deoxyuridine. dUMP + H2O <=> Deoxyuridine + Orthophosphate (R02102, EC 3.1.3.5). Catalysed by 5'-nucleotidase: J4771_04295; 5'/3'-nucleotidase: surE.
- Deoxyuridine => dUMP. ATP + Deoxyuridine <=> ADP + dUMP (R02099, EC 2.7.1.21). Catalysed by thymidine kinase: J4771_08975.
- Deoxyuridine <=> Uracil. Deoxyuridine + Orthophosphate <=> Uracil + 2-Deoxy-D-ribose 1-phosphate (R02484, EC 2.4.2.3). Catalysed by uridine phosphorylase: J4771_09950.
- dTMP => Thymidine. dTMP + H2O <=> Thymidine + Orthophosphate (R01569, EC 3.1.3.5). Catalysed by 5'-nucleotidase: J4771_04295; 5'/3'-nucleotidase: surE.
- Thymidine => dTMP. ATP + Thymidine <=> ADP + dTMP (R01567, EC 2.7.1.21). Catalysed by thymidine kinase: J4771_08975.
- dTTP => dTMP. dTTP + H2O <=> dTMP + Diphosphate (R11323, EC 3.6.1.-). Catalysed by nucleoside triphosphate pyrophosphatase: maf (J4771_08900).
- UTP => UMP. UTP + H2O <=> UMP + Diphosphate (R00662, EC 3.6.1.-). Catalysed by nucleoside triphosphate pyrophosphatase: maf.
- CTP => CMP. CTP + H2O <=> CMP + Diphosphate (R00515, EC 3.6.1.-). Catalysed by nucleoside triphosphate pyrophosphatase: maf.
- Cytidine => CMP. ATP + Cytidine <=> ADP + CMP (R00513, EC 2.7.1.48). Catalysed by uridine kinase: udk.
- CMP => Cytidine. CMP + H2O <=> Cytidine + Orthophosphate (R00511, EC 3.1.3.5). Catalysed by 5'-nucleotidase: J4771_04295; 5'/3'-nucleotidase: surE.
- Cytidine => CMP. UTP + Cytidine <=> UDP + CMP (R00516). Catalysed by uridine kinase: udk.
- CMP <=> CDP. ATP + CMP <=> ADP + CDP (R00512, EC 2.7.4.25). Catalysed by CMP/dCMP kinase: J4771_01890.
- dCMP => dUMP. dCMP + H2O <=> dUMP + Ammonia (R01663, EC 3.5.4.12). Catalysed by dCMP deaminase: J4771_10085.
- dCMP => Deoxycytidine. dCMP + H2O <=> Deoxycytidine + Orthophosphate (R01664, EC 3.1.3.5). Catalysed by 5'-nucleotidase: J4771_04295; 5'/3'-nucleotidase: surE.
- Deoxycytidine => dCMP. ATP + Deoxycytidine <=> ADP + dCMP (R01666, EC 2.7.1.74). Catalysed by deoxyadenosine/deoxycytidine kinase: J4771_05485.
- dCMP <=> dCDP. ATP + dCMP <=> ADP + dCDP (R01665, EC 2.7.4.25). Catalysed by CMP/dCMP kinase: J4771_01890.
- 2'-Deoxy-5-hydroxymethylcytidine-5'-diphosphate => 2'-Deoxy-5-hydroxymethylcytidine-5'-triphosphate. 2'-Deoxy-5-hydroxymethylcytidine-5'-diphosphate + ATP <=> 2'-Deoxy-5-hydroxymethylcytidine-5'-triphosphate + ADP (R00139, EC 2.7.4.6). Catalysed by nucleoside-diphosphate kinase: J4771_02490.
- Deoxycytidine => Deoxyuridine. Deoxycytidine + H2O <=> Deoxyuridine + Ammonia (R02485, EC 3.5.4.5). Catalysed by cytidine deaminase: cdd (J4771_05620).
- Cytidine => CMP. GTP + Cytidine <=> GDP + CMP (R00517, EC 2.7.1.48). Catalysed by uridine kinase: udk.
- Cytidine => CMP. dATP + Cytidine <=> dADP + CMP (R01548). Catalysed by uridine kinase: udk.
- Cytidine => Uridine. Cytidine + H2O <=> Uridine + Ammonia (R01878, EC 3.5.4.5). Catalysed by cytidine deaminase: cdd.
- Cytidine => CMP. dGTP + Cytidine <=> dGDP + CMP (R02091). Catalysed by uridine kinase: udk.
- Cytidine => CMP. dCTP + Cytidine <=> dCDP + CMP (R02371). Catalysed by uridine kinase: udk.
- Cytidine => CMP. dUTP + Cytidine <=> dUDP + CMP (R02372). Catalysed by uridine kinase: udk.
- 3'-UMP => Uridine. 3'-UMP + H2O <=> Uridine + Orthophosphate (R01877, EC 3.1.3.6). Catalysed by 5'/3'-nucleotidase: surE.
- 3'-CMP => Cytidine. 3'-CMP + H2O <=> Cytidine + Orthophosphate (R02370, EC 3.1.3.6). Catalysed by 5'/3'-nucleotidase: surE.

[Modules complete in this genome]
- Pyrimidine ribonucleotide biosynthesis, UMP => UDP/UTP,CDP/CTP (M00052)
- Deoxyribonucleotide biosynthesis, ADP/GDP/CDP/UDP => dATP/dGTP/dCTP/dUTP (M00053)
